TRNA-queuosine biosynthesis in Nitrosococcus halophilus Nc 4

Class: tRNA modification. Proteins placed by automatic annotation (unreviewed entries).

Member: preQ1 synthase (EC 1.7.1.13). Genes: queF (Nhal_1446, D5C140)
  7-aminomethyl-7-carbaguanine + 2 NADP(+) = 7-cyano-7-carbaguanine + 2 NADPH + 3 H(+) [RHEA:13409]
Member: tRNA-guanosine(34) preQ1 transglycosylase (EC 2.4.2.29). Genes: tgt (Nhal_2357, D5BV95)
  7-aminomethyl-7-carbaguanine + guanosine(34) in tRNA = 7-aminomethyl-7-carbaguanosine(34) in tRNA + guanine [RHEA:24104]
Member: S-adenosylmethionine:tRNA ribosyltransferase-isomerase (EC 2.4.99.17). Genes: queA (Nhal_1926, D5C3R2)
  7-aminomethyl-7-carbaguanosine(34) in tRNA + S-adenosyl-L-methionine = epoxyqueuosine(34) in tRNA + adenine + L-methionine + 2 H(+) [RHEA:32155]
Member: epoxyqueuosine reductase (EC 1.17.99.6). Genes: queG (Nhal_3427, D5C1A4)
  epoxyqueuosine(34) in tRNA + AH2 = queuosine(34) in tRNA + A + H2O [RHEA:32159]
